Pathway: Sulfur relay system - Streptomyces stoeckheimensis
KEGG pathway ssto04122
Organism: Streptomyces stoeckheimensis (Prokaryotes > Bacteria > Actinomycetota > Streptomyces)
Projected from a reference pathway through KEGG orthologs, so not all of it need apply to this organism.
Only part of this genome's gene assignments is listed here.
Class: Genetic Information Processing > Folding, sorting and degradation

## Genes
mnmA (ACE1OC_12745): tRNA-uridine 2-sulfurtransferase [K00566; EC 2.8.1.13]
thiS (ACE1OC_29435): sulfur carrier protein [K03154]
ACE1OC_14100: molybdenum cofactor biosynthesis protein MoaE [K03635; EC 2.8.1.12]
moaC (ACE1OC_24375): cyclic pyranopterin monophosphate synthase [K03637; EC 4.6.1.17]
moaA (ACE1OC_31070): GTP 3',8-cyclase [K03639; EC 4.1.99.22]
moeZ (ACE1OC_14290): sulfur-carrier protein adenylyltransferase/sulfurtransferase [K21147; EC 2.7.7.80, 2.7.7.-, 2.8.1.11, 2.8.1.-]
